AGORA2 Natranaerovirga hydrolytica DSM 24176: Pentose and glucuronate interconversions
Organism: Natranaerovirga hydrolytica DSM 24176
11 reactions and 19 genes.
Reactions are grouped by the subsystem they have in other AGORA2 strains.

reaction | equation | compartment | EC | gene rule | PMID
L-arabinitol:NADP oxidoreductase | L-arabinitol + NADP+ <=> L-arabinose + H+ + NADPH | cytoplasm | 1.1.1.21 | Natranaerovirga_hydrolytica_DSM_24176__.RAST.CDS.2534 or Natranaerovirga_hydrolytica_DSM_24176__.RAST.CDS.5 | -
altronate hydrolase | D-Altronate => 2-Dehydro-3-deoxy-D-gluconate + H2O | cytoplasm | 4.2.1.7 | Natranaerovirga_hydrolytica_DSM_24176__.RAST.CDS.2498 | -
2-dehydro-3-deoxygluconokinase | 2-Dehydro-3-deoxy-D-gluconate + ATP => 2-Dehydro-3-deoxy-D-gluconate 6-phosphate + ADP + H+ | cytoplasm | 2.7.1.178, 2.7.1.45 | Natranaerovirga_hydrolytica_DSM_24176__.RAST.CDS.2494 or Natranaerovirga_hydrolytica_DSM_24176__.RAST.CDS.2502 | -
glucuronate isomerase (D-glucuronate) | D-glucuronate <=> D-Fructuronate | cytoplasm | 5.3.1.12 | Natranaerovirga_hydrolytica_DSM_24176__.RAST.CDS.2495 or Natranaerovirga_hydrolytica_DSM_24176__.RAST.CDS.1580 | -
Mannonate oxidoreductase | D-Mannonate + NAD+ <=> D-Fructuronate + H+ + NADH | cytoplasm | 1.1.1.57 | Natranaerovirga_hydrolytica_DSM_24176__.RAST.CDS.1799 or Natranaerovirga_hydrolytica_DSM_24176__.RAST.CDS.2829 or Natranaerovirga_hydrolytica_DSM_24176__.RAST.CDS.2140 or Natranaerovirga_hydrolytica_DSM_24176__.RAST.CDS.2833 | -
glucuronate isomerase (D-galacturonate) | D-Galacturonate <=> D-Tagaturonate | cytoplasm | 5.3.1.12 | Natranaerovirga_hydrolytica_DSM_24176__.RAST.CDS.1580 or Natranaerovirga_hydrolytica_DSM_24176__.RAST.CDS.2495 | -
tagaturonate reductase | D-Altronate + NAD+ <=> H+ + NADH + D-Tagaturonate | cytoplasm | 1.1.1.58 | Natranaerovirga_hydrolytica_DSM_24176__.RAST.CDS.2500 | -
Lacaldehyde reductase (R-propane-1,2-diol forming), NADPH | H+ + (R)-lactaldehyde + NADPH <=> (R)-propane-1,2-diol + NADP+ | cytoplasm | 1.1.1.21 | Natranaerovirga_hydrolytica_DSM_24176__.RAST.CDS.2545 | -
D-mannonate hydrolyase | D-Mannonate => 2-Dehydro-3-deoxy-D-gluconate + H2O | cytoplasm | 4.2.1.8 | Natranaerovirga_hydrolytica_DSM_24176__.RAST.CDS.1798 or Natranaerovirga_hydrolytica_DSM_24176__.RAST.CDS.2828 or Natranaerovirga_hydrolytica_DSM_24176__.RAST.CDS.2832 or Natranaerovirga_hydrolytica_DSM_24176__.RAST.CDS.1581 | -
3-Dehydro-L-gulonate:NAD+ 2-oxidoreductase | 3-dehydro-L-gulonate + NADP+ <=> (4R,5S)-4,5,6-trihydroxy-2,3-dioxohexanoate + H+ + NADPH | cytoplasm | 1.1.1.130 | Natranaerovirga_hydrolytica_DSM_24176__.RAST.CDS.1022 or Natranaerovirga_hydrolytica_DSM_24176__.RAST.CDS.1771 | -
2,3 dioxo-L-gulonate reductase | (4R,5S)-4,5,6-trihydroxy-2,3-dioxohexanoate + H+ + NADH => 3-dehydro-L-gulonate + NAD+ | cytoplasm | 1.1.1.- | Natranaerovirga_hydrolytica_DSM_24176__.RAST.CDS.1771 or Natranaerovirga_hydrolytica_DSM_24176__.RAST.CDS.1022 | -